Hopanoid biosynthesis in Heyndrickxia camelliae

Class: Secondary metabolite biosynthesis. Proteins placed by automatic annotation (unreviewed entries).

Other members. Genes: CWO92_03015 (A0A2N3LQW0)
